One subsystem of AGORA2 Trueperella pyogenes MS249, a genome-scale metabolic model of Trueperella pyogenes MS249, version 2.01: 9 reactions and 7 genes.

- 2-Demethylmenaquinone 8 + S-Adenosyl-L-methionine <=> S-Adenosyl-L-homocysteine + H+ + Menaquinone 8 in the cytosol. S-adenosylmethione:2-demthylmenaquinone methyltransferase (menaquinone 8), no gene assigned. MetaNetX MNXR68360.
- S-Adenosyl-L-methionine + Demethylphylloquinone <=> S-Adenosyl-L-homocysteine + H+ + phylloquinone in the cytosol. 2-heptaprenyl-1,4-naphthoquinone methyltransferase (EC 2.1.1.163) (EC 2.1.1.-), encoded by g.215043.CDS.1138. MetaNetX MNXR74897.
- chorismate <=> Isochorismate in the cytosol. isochorismate synthase (EC 5.4.99.6), encoded by g.215043.CDS.1021. MetaNetX MNXR3070.
- 2-Oxoglutarate + H+ + Isochorismate => 2-Succinyl-5-enolpyruvyl-6-hydroxy-3-cyclohexene-1-carboxylate + CO2 in the cytosol. 2-succinyl-5-enolpyruvyl-6-hydroxy-3-cyclohexene-1-carboxylic-acid synthase (EC 2.2.1.9), encoded by g.215043.CDS.1349. MetaNetX MNXR57284.
- 2-Succinyl-6-hydroxy-2,4-cyclohexadiene-1-carboxylate => H2O + o-Succinylbenzoate in the cytosol. O-succinylbenzoate-CoA synthase (EC 4.2.1.-), encoded by g.215043.CDS.1694. MetaNetX MNXR4945.
- ATP + CoA + o-Succinylbenzoate => AMP + Diphosphate + O-Succinylbenzoyl-CoA in the cytosol. o-succinylbenzoate-CoA ligase (EC 6.2.1.26), encoded by g.215043.CDS.1366. MetaNetX MNXR4944.
- O-Succinylbenzoyl-CoA => CoA + 1,4-Dihydroxy-2-naphthoate in the cytosol. naphthoate synthase (EC 4.1.3.36), encoded by g.215043.CDS.1811. MetaNetX MNXR3857.
- 1,4-Dihydroxy-2-naphthoate + Phytyl diphosphate <=> CO2 + Demethylphylloquinone + H+ + Diphosphate in the cytosol. 1,4-dihydroxy-2-naphthoate octaprenyltransferase (EC 2.5.1.74), encoded by g.215043.CDS.1019. MetaNetX MNXR74896.
- 1,4-Dihydroxy-2-naphthoate + H+ + all-trans-Octaprenyl diphosphate => 2-Demethylmenaquinol 8 + CO2 + Diphosphate in the cytosol. 1,4-dihydroxy-2-naphthoate octaprenyltransferase (EC 2.5.1.74), encoded by g.215043.CDS.1019. MetaNetX MNXR55224.

Subsystem: Ubiquinone and other terpenoid-quinone biosynthesis